Leptospira borgpetersenii Mus 127
=================================

Carbohydrate-active enzymes of this genome, by CAZy family (locus or protein name [GenBank protein]).
Taxonomy ID: 174
Lineage: cellular organisms; Bacteria; Pseudomonadati; Spirochaetota; Leptospiria; Leptospirales; Leptospiraceae; Leptospira
Glycoside Hydrolases (GH) in 12 proteins; GlycosylTransferases (GT) in 50 proteins; Carbohydrate Esterases (CE) in 1 proteins; Carbohydrate-Binding Modules (CBM) in 6 proteins

GH3 (1): LBBAL_10230 [XMY39583.1]
GH5 (1): LBBAL_17015 [XMY40885.1]
GH13 (1): LBBAL_05285 [XMY38636.1]
GH18 (2): LBBAL_08055 [XMY39170.1]; LBBAL_11750 [XMY39872.1]
GH23 (3): LBBAL_17170 [XMY40915.1]; LBBAL_12140 [XMY39947.1]; LBBAL_04945 [XMY38572.1]
GH36 (1): LBBAL_04155 [XMY38427.1]
GH42 (1): LBBAL_00140 (BgaA) [XMY37668.1]
GH171 (2): LBBAL_11770 [XMY39876.1]; LBBAL_09055 [XMY39359.1]
GT2 (19): LBBAL_06680 [XMY38901.1]; LBBAL_09300 [XMY39406.1]; LBBAL_03805 [XMY38358.1]; LBBAL_09180 [XMY39382.1]; LBBAL_05515 [XMY38677.1]; LBBAL_03855 [XMY38368.1]; LBBAL_06535 [XMY38872.1]; LBBAL_06685 [XMY38902.1]; LBBAL_06350 [XMY38838.1]; LBBAL_08860 [XMY39323.1]; LBBAL_06650 [XMY38895.1]; LBBAL_01920 [XMY38009.1]; LBBAL_06675 [XMY38900.1]; LBBAL_10985 [XMY39725.1]; LBBAL_06640 [XMY38893.1]; LBBAL_12785 [XMY40072.1]; LBBAL_04055 [XMY38407.1]; LBBAL_06635 [XMY38892.1]; LBBAL_12775 [XMY40070.1]
GT4 (11): LBBAL_01765 [XMY37980.1]; LBBAL_07765 [XMY39113.1]; LBBAL_06590 [XMY38883.1]; LBBAL_08500 [XMY39253.1]; LBBAL_00840 [XMY37801.1]; LBBAL_16725 [XMY40831.1]; LBBAL_00835 [XMY37800.1]; LBBAL_00845 [XMY37802.1]; LBBAL_06570 (MshA) [XMY38879.1]; LBBAL_15590 [XMY40610.1]; LBBAL_13635 [XMY40232.1]
GT9 (2): LBBAL_05575 [XMY38689.1]; LBBAL_08490 [XMY39251.1]
GT19 (1): LBBAL_04170 [XMY38430.1]
GT26 (1): LBBAL_09200 [XMY39386.1]
GT28 (1): LBBAL_02625 [XMY38130.1]
GT30 (1): LBBAL_05350 [XMY38648.1]
GT51 (6): LBBAL_01475 [XMY37925.1]; LBBAL_13875 [XMY40278.1]; LBBAL_14175 [XMY40335.1]; LBBAL_08425 [XMY39238.1]; LBBAL_05020 [XMY38585.1]; LBBAL_01225 [XMY37877.1]
GT89 (2): LBBAL_09240 [XMY39394.1]; LBBAL_02605 [XMY38126.1]
GT119 (2): LBBAL_02630 [XMY38131.1]; LBBAL_05855 [XMY38741.1]
GT121 (2): LBBAL_08865 [XMY39324.1]; LBBAL_08495 [XMY39252.1]
GTnc (2): LBBAL_16730 [XMY40832.1]; LBBAL_06620 [XMY38889.1]
CE11 (1): LBBAL_07800 [XMY39119.1]
CBM50 (4): LBBAL_15010 [XMY40494.1]; LBBAL_07500 [XMY39062.1]; LBBAL_11650 [XMY39854.1]; LBBAL_02010 [XMY38024.1]
CBM50+CBM50 (1): LBBAL_01485 [XMY37927.1]
CBMnc (1): LBBAL_07155 [XMY38993.1]